# Selenocompound metabolism - Georgenia wutianyii
KEGG pathway gez00450
Organism: Georgenia wutianyii (Prokaryotes > Bacteria > Actinomycetota > Georgenia)
Projected from a reference pathway through KEGG orthologs, so not all of it need apply to this organism.
Only part of this genome's gene assignments is listed here.
Class: Metabolism > Metabolism of other amino acids

[Reactions]
  L-Selenocysteine => L-Alanine + Hydrogen selenide. L-Selenocysteine + Reduced acceptor <=> Hydrogen selenide + L-Alanine + Acceptor (R03599, EC 4.4.1.16). Catalysed by cysteine desulfurase / selenocysteine lyase: FE251_06460.
  Hydrogen selenide => Selenophosphoric acid. ATP + Hydrogen selenide + H2O <=> AMP + Selenophosphoric acid + Orthophosphate (R03595, EC 2.7.9.3). Catalysed by selenide, water dikinase: selD (FE251_13595).
  L-Seryl-tRNA(Sec) + Selenophosphoric acid => L-Selenocysteinyl-tRNA(Sec). L-Seryl-tRNA(Sec) + Selenophosphoric acid <=> L-Selenocysteinyl-tRNA(Sec) + Orthophosphate (R08219, EC 2.9.1.1). Catalysed by L-seryl-tRNA(Ser) seleniumtransferase: FE251_13605.
  L-Selenocysteine => L-Selenocystathionine. O-Phosphorylhomoserine + L-Selenocysteine <=> L-Selenocystathionine + Orthophosphate (R04944, EC 2.5.1.48). Catalysed by cystathionine gamma-synthase: FE251_11015.
  L-Selenocystathionine => Selenohomocysteine. L-Selenocystathionine + H2O <=> Selenohomocysteine + Ammonia + Pyruvate (R04941, EC 4.4.1.13). Catalysed by cysteine-S-conjugate beta-lyase: FE251_11455.
  Selenohomocysteine => L-Selenomethionine. Selenohomocysteine + 5-Methyltetrahydropteroyltri-L-glutamate <=> L-Selenomethionine + Tetrahydropteroyltri-L-glutamate (R09365, EC 2.1.1.14). Catalysed by 5-methyltetrahydropteroyltriglutamate--homocysteine methyltransferase: metE (FE251_00350), FE251_01725.
  L-Selenomethionine => Selenomethionyl-tRNA(Met). ATP + L-Selenomethionine + tRNA(Met) <=> AMP + Diphosphate + Selenomethionyl-tRNA(Met) (R04773, EC 6.1.1.10). Catalysed by methionyl-tRNA synthetase: FE251_02135.
  L-Selenocysteine => L-Selenocystathionine. O-Succinyl-L-homoserine + L-Selenocysteine <=> L-Selenocystathionine + Succinate (R04946, EC 2.5.1.48). Catalysed by cystathionine gamma-synthase: FE251_11015.
  Selenite => Hydrogen selenide. Hydrogen selenide + 3 NADP+ + 3 H2O <=> Selenite + 3 NADPH + 5 H+ (R03596, EC 1.8.1.9). Catalysed by thioredoxin reductase (NADPH): trxB (FE251_15300).
  Methylselenic acid => Methaneselenol. 2 NADPH + 2 H+ + Methylselenic acid <=> 2 NADP+ + 2 H2O + Methaneselenol (R09372, EC 1.8.1.9). Catalysed by thioredoxin reductase (NADPH): trxB.
